Organism: Brassica rapa
Source: MapMan bin assignment (PLAZA 5.0)

Genes assigned to this bin (13):
BraA03t11522Z, BraA03t11783Z, BraA04t18579Z, BraA04t18900Z, BraA06t26426Z, BraA06t27193Z, BraA08t34671Z, BraA09t36302Z, BraA09t36304Z, BraA09t37084Z, BraA09t37114Z, BraA09t39477Z, BraA09t40401Z

MapMan bin: Multi-process regulation > phosphatidylinositol and inositol phosphate system > biosynthesis > phosphatidylinositol kinase activities > phosphatidylinositol 4-kinase activities > phosphatidylinositol 4-kinase (PI4K-gamma)
Identifier: 27.5.1.4.2.3
Parent bin: Multi-process regulation > phosphatidylinositol and inositol phosphate system > biosynthesis > phosphatidylinositol kinase activities > phosphatidylinositol 4-kinase activities
